Phosphatidylethanolamine biosynthesis in Spermophilus dauricus

Class: Phospholipid metabolism. Proteins placed by automatic annotation (unreviewed entries).

Other members. Genes: ENSSDAG00000005707.1 (A0A8C9P782), ENSSDAG00000016565.1 (A0A8C9Q7T8)
